KBase model GCF_001412615.1: L-lysine biosynthesis V
Organism: Pyrodictium delaneyi
3 reactions and 3 genes.
The model file names no subsystems; reactions are grouped by the subsystem or pathway that their identifiers have in BiGG, VMH, KEGG or MetaCyc, so a group may be only a fragment of its pathway.

1. N2-acetyl-L-aminoadipate kinase, EC 2.7.2.-
   ATP + N2-Acetyl-L-aminoadipate ⇌ ADP + N2-Acetyl-L-aminoadipyl-delta-phosphate  (cytosol)
   Genes: Pyrde_RS09275

2. rxn04659, EC 2.6.1.-
   L-Glutamate + N2-Acetyl-L-aminoadipate semialdehyde ⇌ 2-Oxoglutarate + N2-Acetyl-L-lysine  (cytosol)
   Genes: Pyrde_RS09295

3. rxn04660, EC 3.5.1.-
   H2O + N2-Acetyl-L-lysine ⇌ Acetate + L-Lysine  (cytosol)
   Genes: Pyrde_RS09300